L-tryptophan biosynthesis in Histidinibacterium lentulum

Class: Amino-acid biosynthesis. Proteins placed by automatic annotation (unreviewed entries).

Sub-pathway: L-tryptophan from chorismate
Step 1 of 5: anthranilate synthase (EC 4.1.3.27). Genes: trpE (EAT49_19750, A0A3N2QL21)
  chorismate + L-glutamine = anthranilate + pyruvate + L-glutamate + H(+) [RHEA:21732]
Step 2 of 5: anthranilate phosphoribosyltransferase (EC 2.4.2.18). Genes: trpD (EAT49_19570, A0A3N2QKY9)
  N-(5-phospho-beta-D-ribosyl)anthranilate + diphosphate = 5-phospho-alpha-D-ribose 1-diphosphate + anthranilate [RHEA:11768]
Step 3 of 5: phosphoribosylanthranilate isomerase (EC 5.3.1.24). Genes: trpF (EAT49_11315, A0A3N2R0V0)
  N-(5-phospho-beta-D-ribosyl)anthranilate = 1-(2-carboxyphenylamino)-1-deoxy-D-ribulose 5-phosphate [RHEA:21540]
Step 4 of 5: indole-3-glycerol-phosphate synthase (EC 4.1.1.48). Genes: trpC (EAT49_19565, A0A3N2QKZ8)
  1-(2-carboxyphenylamino)-1-deoxy-D-ribulose 5-phosphate + H(+) = (1S,2R)-1-C-(indol-3-yl)glycerol 3-phosphate + CO2 + H2O [RHEA:23476]
Step 5 of 5: tryptophan synthase (EC 4.2.1.20). Genes: trpA (EAT49_17550, A0A3N2QST6), trpB (EAT49_11305, A0A3N2R0V6)
  (1S,2R)-1-C-(indol-3-yl)glycerol 3-phosphate + L-serine = D-glyceraldehyde 3-phosphate + L-tryptophan + H2O [RHEA:10532]
